Pathway: Fluorobenzoate degradation - Paraburkholderia megapolitana
KEGG pathway pmeg00364
Organism: Paraburkholderia megapolitana (Prokaryotes > Bacteria > Betaproteobacteria > Paraburkholderia)
The steps and any description are KEGG's general ones. This genome's genes are matched to them by orthology.
Class: Metabolism > Xenobiotics biodegradation and metabolism

Reactions
* 2-Bromomaleylacetate => 2-Maleylacetate. 2-Bromomaleylacetate + NADH + H+ <=> 2-Maleylacetate + NAD+ + Bromide (R07781, EC 1.3.1.32). Catalysed by maleylacetate reductase: FNZ07_23630.
* 5-Fluoromuconolactone => 2-Maleylacetate. 5-Fluoromuconolactone + H2O <=> 2-Maleylacetate + Hydrofluoric acid (R08120, EC 3.1.1.45). Catalysed by carboxymethylenebutenolidase: FNZ07_06465.
* 4-Fluoromuconolactone => 2-Maleylacetate. 4-Fluoromuconolactone + H2O <=> 2-Maleylacetate + Hydrofluoric acid (R08121, EC 3.1.1.45). Catalysed by carboxymethylenebutenolidase: FNZ07_06465.

Compounds on the reference map, across all species
Catechol; 2-Maleylacetate; 2-Chlorobenzoate; 2-Fluorobenzoate; 3-Fluorobenzoate; 4-Chlorobenzoate; 4-Fluorobenzoate; 4-Fluorobenzoyl-CoA; 4-Hydroxybenzoyl-CoA; 3,5-Dibromo-4-hydroxybenzoate; Bromoxynil; 4-Chlorobenzoyl-CoA; 2,4-Dichlorobenzoate; 2,4-Dichlorobenzoyl-CoA; Fluorobenzene; 3,5-Dibromo-4-hydroxybenzamide; 2,6-Dibromophenol; 2,6-Dibromohydroquinone; 2-Bromomaleylacetate; 3-Fluorocatechol; 4-Fluorocatechol; 3-Fluoro-cis,cis-muconate; 2-Fluoro-cis,cis-muconate; 4-Fluoromuconolactone; 5-Fluoromuconolactone; 3-Fluorocyclohexadiene-cis,cis-1,2-diol-1-carboxylate; 5-Fluorocyclohexadiene-cis,cis-1,2-diol-1-carboxylate; 4-Fluorocyclohexadiene-cis,cis-1,2-diol-1-carboxylate; 6-Fluorocyclohexadiene-cis,cis-1,2-diol-1-carboxylate; 2-Fluorocyclohexadiene-cis,cis-1,2-diol-1-carboxylate; 4-Fluorocyclohexadiene-cis,cis-1,2-diol; 1-Fluorocyclohexadiene-cis,cis-1,2-diol

Related pathways
* Benzoate degradation; Dioxin degradation
